# RNA biosynthesis > transcriptional regulation > Homeobox  transcription factor superfamily > transcription factor (PINTOX)

Organism: Acer truncatum
Source: MapMan bin assignment (PLAZA 5.0)

Genes assigned to this bin (4):
Atru.chr7.2389 Atru.chr7.2280 Atru.chr10.503 Atru.chr1.1063

Identifier: 15.5.3.10
Parent bin: RNA biosynthesis > transcriptional regulation > Homeobox  transcription factor superfamily
